Organism: Acaryochloris thomasi RCC1774. Proteins placed by automatic annotation (unreviewed entries).

Member: preQ1 synthase (EC 1.7.1.13). Genes: queF_2 (C1752_06662, A0A2W1JBC8)
  7-aminomethyl-7-carbaguanine + 2 NADP(+) = 7-cyano-7-carbaguanine + 2 NADPH + 3 H(+) [RHEA:13409]
Member: tRNA-guanosine(34) preQ1 transglycosylase (EC 2.4.2.29). Genes: tgt_1 (C1752_02805, A0A2W1JXF1)
  7-aminomethyl-7-carbaguanine + guanosine(34) in tRNA = 7-aminomethyl-7-carbaguanosine(34) in tRNA + guanine [RHEA:24104]
Member: S-adenosylmethionine:tRNA ribosyltransferase-isomerase (EC 2.4.99.17). Genes: queA_1 (C1752_03612, A0A2W1JFA4)
  7-aminomethyl-7-carbaguanosine(34) in tRNA + S-adenosyl-L-methionine = epoxyqueuosine(34) in tRNA + adenine + L-methionine + 2 H(+) [RHEA:32155]
Member: epoxyqueuosine reductase (EC 1.17.99.6). Genes: queG_1 (C1752_00113, A0A2W1K6C6)
  epoxyqueuosine(34) in tRNA + AH2 = queuosine(34) in tRNA + A + H2O [RHEA:32159]

Pathway: tRNA-queuosine biosynthesis (trna modification) in Acaryochloris thomasi RCC1774.
